Pediococcus inopinatus DMPI11

Carbohydrate-active enzymes of this genome, by CAZy family (locus or protein name [GenBank protein]).
Taxonomy ID: 114090
Lineage: cellular organisms; Bacteria; Bacillati; Bacillota; Bacilli; Lactobacillales; Lactobacillaceae; Pediococcus
Glycoside Hydrolases (GH) in 31 proteins; GlycosylTransferases (GT) in 25 proteins; Carbohydrate Esterases (CE) in 1 proteins; Carbohydrate-Binding Modules (CBM) in 6 proteins

GH1
  ABDA66_03765 [XAU37198.1]
  ABDA66_04050 [XAU37254.1]
  ABDA66_05170 [XAU37456.1]
  ABDA66_04505 [XAU37335.1]
  ABDA66_06385 [XAU35815.1]
  ABDA66_04115 [XAU37267.1]
  ABDA66_03740 [XAU37193.1]
  ABDA66_03840 (LacG) [XAU37213.1]
GH4
  ABDA66_08875 [XAU36260.1]
GH8
  ABDA66_03410 [XAU37131.1]
GH13
  ABDA66_06540 [XAU35846.1]
  ABDA66_05255 (TreC) [XAU35609.1]
  ABDA66_06490 [XAU35836.1]
  ABDA66_05765 [XAU35703.1]
  ABDA66_06485 [XAU35835.1]
GH25
  ABDA66_04180 [XAU37280.1]
  ABDA66_01700 [XAU36810.1]
  ABDA66_10030 [XAU36469.1]
GH31
  ABDA66_05770 [XAU35704.1]
GH38
  ABDA66_04080 [XAU37260.1]
  ABDA66_04005 [XAU37245.1]
GH53
  ABDA66_04500 [XAU37334.1]
GH65
  ABDA66_06520 [XAU35842.1]
GH73
  ABDA66_07680 [XAU36051.1]
  ABDA66_01760 [XAU36822.1]
GH78
  ABDA66_00565 [XAU36622.1]
  ABDA66_06940 [XAU35912.1]
GH170
  ABDA66_04210 [XAU37286.1]
  ABDA66_03720 [XAU37189.1]
GT1
  ABDA66_01650 (PssD) (fragment) [XAU36801.1]
  ABDA66_01645 (fragment) [XAU36800.1]
GT2
  ABDA66_01630 (fragment) [XAU36797.1]
  ABDA66_02445 [XAU36944.1]
  ABDA66_05430 [XAU35642.1]
  ABDA66_01620 [XAU36795.1]
  ABDA66_06280 [XAU35796.1]
GT4
  ABDA66_04525 [XAU37489.1]
  ABDA66_01270 [XAU36753.1]
  ABDA66_01445 [XAU37468.1]
  ABDA66_03005 [XAU37052.1]
  ABDA66_01450 [XAU36766.1]
  ABDA66_03000 (Asp1) [XAU37051.1]
GT8
  ABDA66_05660 [XAU35685.1]
  ABDA66_03710 [XAU37187.1]
  ABDA66_04965 [XAU37417.1]
  ABDA66_03705 [XAU37186.1]
GT14
  ABDA66_01615 [XAU36794.1]
GT26
  ABDA66_06985 [XAU35920.1]
GT28
  ABDA66_09065 (MurG) [XAU36293.1]
GT32
  ABDA66_01635 [XAU36798.1]
GT51
  ABDA66_00395 [XAU36588.1]
  ABDA66_01165 [XAU36734.1]
GT119
  ABDA66_09250 [XAU36329.1]
  ABDA66_07995 [XAU36106.1]
CE9
  ABDA66_06975 (NagA) [XAU35918.1]
CBM50
  ABDA66_06450 [XAU35828.1]
  ABDA66_00160 [XAU36543.1]
  ABDA66_06455 [XAU35829.1]
CBM50+CBM50
  ABDA66_09195 [XAU36318.1]
CBM50+GHnc
  ABDA66_04805 [XAU37491.1]
  ABDA66_06445 [XAU35827.1]